Pathway: Porphyrin metabolism - Pseudomonas monsensis
KEGG pathway pmoe00860
Organism: Pseudomonas monsensis (Prokaryotes > Bacteria > other Gammaproteobacteria > Pseudomonas)
Derived from the reference map by orthology, which does not show that the pathway is active here.
Class: Metabolism > Metabolism of cofactors and vitamins

Porphyrins are a group of chemical compounds with the backbone ring structure consisting of four linked pyrrole units. Metal complexes of porphyrins, as well as those of corrinoids with the one-carbon shorter ring structure, play important biological roles. They include iron-containing heme, magnesium-containing chlorophyll, nickel-containing coenzyme F430 and cobalt-containing cobamide (such as vitamin B12 coenzyme) as shown in this map.

## Heme biosynthesis, plants and bacteria, glutamate => heme (module M00121, complete in this genome)
Step 1: L-Glutamate => L-Glutamyl-tRNA(Glu). tRNA(Glu) + L-Glutamate + ATP <=> L-Glutamyl-tRNA(Glu) + Diphosphate + AMP (R05578, EC 6.1.1.17). Catalysed by glutamyl-tRNA synthetase: gltX (HV782_010625).
Step 2: L-Glutamyl-tRNA(Glu) => (S)-4-Amino-5-oxopentanoate. L-Glutamyl-tRNA(Glu) + NADPH + H+ <=> (S)-4-Amino-5-oxopentanoate + tRNA(Glu) + NADP+ (R04109, EC 1.2.1.70). Catalysed by glutamyl-tRNA reductase: hemA (HV782_024460).
Step 3: (S)-4-Amino-5-oxopentanoate => 5-Aminolevulinate. 5-Aminolevulinate <=> (S)-4-Amino-5-oxopentanoate (R02272, EC 5.4.3.8). Catalysed by glutamate-1-semialdehyde 2,1-aminomutase: hemL (HV782_025525).
Step 4: 5-Aminolevulinate => Porphobilinogen. 2 5-Aminolevulinate <=> Porphobilinogen + 2 H2O (R00036, EC 4.2.1.24). Catalysed by porphobilinogen synthase: hemB (HV782_019225), hemB (HV782_028125).
Step 5: Porphobilinogen => Hydroxymethylbilane. 4 Porphobilinogen + H2O <=> Hydroxymethylbilane + 4 Ammonia (R00084, EC 2.5.1.61). Catalysed by hydroxymethylbilane synthase: hemC (HV782_028235).
Step 6: Hydroxymethylbilane => Uroporphyrinogen III. Hydroxymethylbilane <=> Uroporphyrinogen III + H2O (R03165, EC 4.2.1.75). Catalysed by uroporphyrinogen-III synthase: HV782_028230.
Step 7: Uroporphyrinogen III => Coproporphyrinogen III. Uroporphyrinogen III <=> Coproporphyrinogen III + 4 CO2 (R03197, EC 4.1.1.37). Catalysed by uroporphyrinogen decarboxylase: hemE (HV782_003115).
Step 8: Coproporphyrinogen III => Protoporphyrinogen IX. Coproporphyrinogen III + Oxygen <=> Protoporphyrinogen IX + 2 CO2 + 2 H2O (R03220, EC 1.3.3.3). Catalysed by coproporphyrinogen III oxidase: hemF (HV782_001145). Alternatively: Coproporphyrinogen III + 2 S-Adenosyl-L-methionine <=> Protoporphyrinogen IX + 2 CO2 + 2 L-Methionine + 2 5'-Deoxyadenosine (R06895, EC 1.3.98.3). Catalysed by oxygen-independent coproporphyrinogen III oxidase: hemN (HV782_010260).
Step 9: Protoporphyrinogen IX => Protoporphyrin. Protoporphyrinogen IX + 3 Acceptor <=> Protoporphyrin + 3 Reduced acceptor (R12605, EC 1.3.99.-). Catalysed by protoporphyrinogen IX oxidase: hemJ (HV782_026370).
Step 10: Protoporphyrin => Heme. Protoporphyrin + Fe2+ <=> Heme + 2 H+ (R00310, EC 4.98.1.1). Catalysed by protoporphyrin/coproporphyrin ferrochelatase: hemH (HV782_024365).

## Cobalamin biosynthesis, cobyrinate a,c-diamide => cobalamin (module M00122, complete in this genome)
Step 1: Cob(II)yrinate a,c diamide => Adenosyl cobyrinate a,c diamide. 2 ATP + 2 Cob(II)yrinate a,c diamide + [Reduced NADPH---hemoprotein reductase] <=> 2 Triphosphate + 2 Adenosyl cobyrinate a,c diamide + [Oxidized NADPH---hemoprotein reductase] (R12184, EC 2.5.1.17). Catalysed by cob(I)alamin adenosyltransferase: HV782_022595; cob(I)alamin adenosyltransferase: cobO (HV782_009230).
Step 2: Adenosyl cobyrinate a,c diamide => Adenosyl cobyrinate hexaamide. Adenosyl cobyrinate a,c diamide + 4 L-Glutamine + 4 ATP + 4 H2O <=> Adenosyl cobyrinate hexaamide + 4 L-Glutamate + 4 Orthophosphate + 4 ADP (R05225, EC 6.3.5.10). Catalysed by adenosylcobyric acid synthase: HV782_009255.
Step 3: Adenosyl cobyrinate hexaamide => Adenosyl cobinamide. ATP + Adenosyl cobyrinate hexaamide + (R)-1-Aminopropan-2-ol <=> ADP + Orthophosphate + Adenosyl cobinamide (R07302, EC 6.3.1.10). Catalysed by cobalamin biosynthesis protein CobC: cobD (HV782_009250); adenosylcobinamide-phosphate synthase: cbiB (HV782_009245).
Step 4: Adenosyl cobinamide => Adenosyl cobinamide phosphate. Adenosyl cobinamide + ATP <=> Adenosyl cobinamide phosphate + ADP (R05221, EC 2.7.1.156). Catalysed by adenosylcobinamide kinase / adenosylcobinamide-phosphate guanylyltransferase: cobU (HV782_009260). Alternatively: Adenosyl cobinamide + GTP <=> Adenosyl cobinamide phosphate + GDP (R06558, EC 2.7.1.156). Catalysed by adenosylcobinamide kinase / adenosylcobinamide-phosphate guanylyltransferase: cobU.
* Alternative to steps 3-4: Adenosyl cobyrinate hexaamide => Adenosyl cobinamide phosphate. Adenosyl cobyrinate hexaamide + D-1-Aminopropan-2-ol O-phosphate + ATP <=> Adenosyl cobinamide phosphate + ADP + Orthophosphate (R06529, EC 6.3.1.10). Catalysed by cobalamin biosynthesis protein CobC: cobD; adenosylcobinamide-phosphate synthase: cbiB.
Step 5: Adenosyl cobinamide phosphate => Adenosine-GDP-cobinamide. Adenosyl cobinamide phosphate + GTP <=> Adenosine-GDP-cobinamide + Diphosphate (R05222, EC 2.7.7.62). Catalysed by adenosylcobinamide kinase / adenosylcobinamide-phosphate guanylyltransferase: cobU.
Step 6: New starting compound: Dimethylbenzimidazole => N1-(5-Phospho-alpha-D-ribosyl)-5,6-dimethylbenzimidazole. Nicotinate D-ribonucleotide + Dimethylbenzimidazole <=> Nicotinate + N1-(5-Phospho-alpha-D-ribosyl)-5,6-dimethylbenzimidazole + H+ (R04148, EC 2.4.2.21). Catalysed by nicotinate-nucleotide--dimethylbenzimidazole phosphoribosyltransferase: cobT (HV782_009265).
Step 7: N1-(5-Phospho-alpha-D-ribosyl)-5,6-dimethylbenzimidazole => alpha-Ribazole. N1-(5-Phospho-alpha-D-ribosyl)-5,6-dimethylbenzimidazole + H2O <=> alpha-Ribazole + Orthophosphate (R04594, EC 3.1.3.73). Catalysed by alpha-ribazole phosphatase: HV782_009270.
Step 8: Adenosine-GDP-cobinamide + alpha-Ribazole => Cobamide coenzyme. Cobamide coenzyme + GMP <=> Adenosine-GDP-cobinamide + alpha-Ribazole (R05223, EC 2.7.8.26). Catalysed by adenosylcobinamide-GDP ribazoletransferase: HV782_009275.

## Siroheme biosynthesis, glutamyl-tRNA => siroheme (module M00846, complete in this genome)
Step 1: L-Glutamyl-tRNA(Glu) => (S)-4-Amino-5-oxopentanoate. Reaction R04109 (hemA), as in step 2 of module M00121.
Step 2: (S)-4-Amino-5-oxopentanoate => 5-Aminolevulinate. Reaction R02272 (hemL), as in step 3 of module M00121.
Step 3: 5-Aminolevulinate => Porphobilinogen. Reaction R00036 (hemB), as in step 4 of module M00121.
Step 4: Porphobilinogen => Hydroxymethylbilane. Reaction R00084 (hemC), as in step 5 of module M00121.
Step 5: Hydroxymethylbilane => Uroporphyrinogen III. Reaction R03165 (HV782_028230), as in step 6 of module M00121.
Step 6: Uroporphyrinogen III => Precorrin 2. 2 S-Adenosyl-L-methionine + Uroporphyrinogen III <=> 2 S-Adenosyl-L-homocysteine + Precorrin 2 (R03194, EC 2.1.1.107). Catalysed by uroporphyrin-III C-methyltransferase / precorrin-2 dehydrogenase / sirohydrochlorin ferrochelatase: cysG (HV782_018310); uroporphyrin-III C-methyltransferase: cobA (HV782_010080); uroporphyrin-III C-methyltransferase: HV782_028225.
Step 7: Precorrin 2 => Sirohydrochlorin. Precorrin 2 + NAD+ <=> Sirohydrochlorin + NADH + H+ (R03947, EC 1.3.1.76). Catalysed by uroporphyrin-III C-methyltransferase / precorrin-2 dehydrogenase / sirohydrochlorin ferrochelatase: cysG.
Step 8: Sirohydrochlorin => Siroheme. Siroheme + 2 H+ <=> Fe2+ + Sirohydrochlorin (R02864, EC 4.99.1.4). Catalysed by uroporphyrin-III C-methyltransferase / precorrin-2 dehydrogenase / sirohydrochlorin ferrochelatase: cysG.

## Cobalamin biosynthesis, anaerobic, uroporphyrinogen III => sirohydrochlorin => cobyrinate a,c-diamide (module M00924, partly present)
Step 1: Uroporphyrinogen III => Precorrin 2. Reaction R03194 (cysG, cobA, HV782_028225), as in step 6 of module M00846.
Step 2: Precorrin 2 => Sirohydrochlorin. Reaction R03947 (cysG), as in step 7 of module M00846.
Step 3: Sirohydrochlorin => Cobalt-sirohydrochlorin. Reaction R05807. No gene is listed for this step.
Step 4: Cobalt-sirohydrochlorin => Cobalt-factor III. Cobalt-sirohydrochlorin + S-Adenosyl-L-methionine <=> Cobalt-factor III + S-Adenosyl-L-homocysteine (R05808, EC 2.1.1.151). Catalysed by precorrin-2/cobalt-factor-2 C20-methyltransferase: HV782_004030.
Step 5: Cobalt-factor III => Cobalt-precorrin 4. S-Adenosyl-L-methionine + Cobalt-factor III + Reduced acceptor <=> S-Adenosyl-L-homocysteine + Cobalt-precorrin 4 + Acceptor (R11580, EC 2.1.1.272). Catalysed by cobalt-precorrin 5A hydrolase / cobalt-factor III methyltransferase / precorrin-3B C17-methyltransferase: cobJ (HV782_004035).
Step 6: Cobalt-precorrin 4 => Cobalt-precorrin 5A. Cobalt-precorrin 4 + S-Adenosyl-L-methionine <=> Cobalt-precorrin 5A + S-Adenosyl-L-homocysteine (R05810, EC 2.1.1.271). Catalysed by precorrin-4/cobalt-precorrin-4 C11-methyltransferase: cobM (HV782_013400).
Step 7: Cobalt-precorrin 5A => Cobalt-precorrin 5B. Cobalt-precorrin 5A + H2O <=> Cobalt-precorrin 5B + Acetaldehyde (R07772, EC 3.7.1.12). Catalysed by cobalt-precorrin 5A hydrolase: HV782_013405; cobalt-precorrin 5A hydrolase / cobalt-factor III methyltransferase / precorrin-3B C17-methyltransferase: cobJ.
Step 8: Cobalt-precorrin 5B => Cobalt-precorrin 6. Cobalt-precorrin 5B + S-Adenosyl-L-methionine <=> Cobalt-precorrin 6 + S-Adenosyl-L-homocysteine (R07773, EC 2.1.1.195). Catalysed by cobalt-precorrin-5B (C1)-methyltransferase: HV782_004010.
Step 9: Cobalt-precorrin 6 => Cobalt-dihydro-precorrin 6. Cobalt-precorrin 6 + NADH + H+ <=> Cobalt-dihydro-precorrin 6 + NAD+ (R05812, EC 1.3.1.106). Catalysed by precorrin-6A/cobalt-precorrin-6A reductase: HV782_004005.
Step 10: Cobalt-dihydro-precorrin 6 => Cobalt-precorrin 7. Cobalt-dihydro-precorrin 6 + S-Adenosyl-L-methionine <=> Cobalt-precorrin 7 + S-Adenosyl-L-homocysteine + CO2 (R07774, EC 2.1.1.196). Catalysed by precorrin-6B C5,15-methyltransferase / cobalt-precorrin-6B C5,C15-methyltransferase: cbiE (HV782_004015).
Step 11: Cobalt-precorrin 7 => Cobalt-precorrin 8. Cobalt-precorrin 7 + S-Adenosyl-L-methionine <=> Cobalt-precorrin 8 + S-Adenosyl-L-homocysteine (R07775, EC 2.1.1.289). Catalysed by precorrin-6B C5,15-methyltransferase / cobalt-precorrin-6B C5,C15-methyltransferase: cbiE.
Step 12: Cobalt-precorrin 8 <=> Cobyrinate (R05814, EC 5.4.99.60). Catalysed by precorrin-8X/cobalt-precorrin-8 methylmutase: HV782_004025.
Step 13: Cobyrinate => Cob(II)yrinate a,c diamide. Cobyrinate + 2 L-Glutamine + 2 ATP + 2 H2O <=> Cob(II)yrinate a,c diamide + 2 L-Glutamate + 2 ADP + 2 Orthophosphate (R05815, EC 6.3.5.11). Catalysed by cobyrinic acid a,c-diamide synthase: HV782_009235.

## Cobalamin biosynthesis, aerobic, uroporphyrinogen III => precorrin 2 => cobyrinate a,c-diamide (module M00925, partly present)
Step 1: Uroporphyrinogen III => Precorrin 2. Reaction R03194 (cysG, cobA, HV782_028225), as in step 6 of module M00846.
Step 2: Precorrin 2 => Precorrin 3A. S-Adenosyl-L-methionine + Precorrin 2 <=> S-Adenosyl-L-homocysteine + Precorrin 3A + H+ (R03948, EC 2.1.1.130). Catalysed by precorrin-2/cobalt-factor-2 C20-methyltransferase: HV782_004030.
Step 3: Precorrin 3A => Precorrin 3B. Precorrin 3A + Oxygen + NADH + H+ <=> Precorrin 3B + NAD+ + H2O (R05217, EC 1.14.13.83). Catalysed by precorrin-3B synthase: cobG (HV782_004020).
Step 4: Precorrin 3B => Precorrin 4. S-Adenosyl-L-methionine + Precorrin 3B <=> S-Adenosyl-L-homocysteine + Precorrin 4 (R05180, EC 2.1.1.131). Catalysed by cobalt-precorrin 5A hydrolase / cobalt-factor III methyltransferase / precorrin-3B C17-methyltransferase: cobJ.
Step 5: Precorrin 4 => Precorrin 5. S-Adenosyl-L-methionine + Precorrin 4 <=> S-Adenosyl-L-homocysteine + Precorrin 5 (R05181, EC 2.1.1.133). Catalysed by precorrin-4/cobalt-precorrin-4 C11-methyltransferase: cobM.
Step 6: Precorrin 5 => Precorrin 6X. Precorrin 6X + Acetate + S-Adenosyl-L-homocysteine <=> Precorrin 5 + S-Adenosyl-L-methionine + H2O (R05219, EC 2.1.1.152). Catalysed by precorrin-6A synthase: cobF (HV782_011650).
Step 7: Precorrin 6X => Precorrin 6Y. Precorrin 6Y + NADP+ <=> Precorrin 6X + NADPH + H+ (R05150, EC 1.3.1.54). Catalysed by precorrin-6A/cobalt-precorrin-6A reductase: HV782_004005.
Step 8: Precorrin 6Y => Precorrin 8X. 2 S-Adenosyl-L-methionine + Precorrin 6Y <=> 2 S-Adenosyl-L-homocysteine + Precorrin 8X + CO2 (R05149, EC 2.1.1.132). Catalysed by precorrin-6B C5,15-methyltransferase / cobalt-precorrin-6B C5,C15-methyltransferase: cbiE.
Step 9: Precorrin 8X <=> Hydrogenobyrinate (R05177, EC 5.4.99.61). Catalysed by precorrin-8X/cobalt-precorrin-8 methylmutase: HV782_004025.
Step 10: Hydrogenobyrinate => Hydrogenobyrinate a,c diamide. Hydrogenobyrinate + 2 L-Glutamine + 2 ATP + 2 H2O <=> Hydrogenobyrinate a,c diamide + 2 Orthophosphate + 2 L-Glutamate + 2 ADP (R05224, EC 6.3.5.9). Catalysed by cobyrinic acid a,c-diamide synthase: HV782_009235.
Step 11: Hydrogenobyrinate a,c diamide => Cob(II)yrinate a,c diamide. Hydrogenobyrinate a,c diamide + Cobalt ion + ATP + H2O <=> Cob(II)yrinate a,c diamide + Orthophosphate + ADP + H+ (R05227, EC 6.6.1.2). Catalysed by cobaltochelatase CobN: cobN (HV782_013425).

## Further reactions
* Coproporphyrin III => Fe-coproporphyrin III. Fe-coproporphyrin III + 2 H+ <=> Coproporphyrin III + Fe2+ (R11329, EC 4.99.1.9). Catalysed by protoporphyrin/coproporphyrin ferrochelatase: hemH.
* Cob(I)yrinate a,c diamide => Adenosyl cobyrinate a,c diamide. Cob(I)yrinate a,c diamide + ATP <=> Adenosyl cobyrinate a,c diamide + Triphosphate (R05220, EC 2.5.1.17). Catalysed by cob(I)alamin adenosyltransferase: HV782_022595; cob(I)alamin adenosyltransferase: cobO.
* Uroporphyrinogen I => Coproporphyrinogen I. Uroporphyrinogen I <=> Coproporphyrinogen I + 4 CO2 (R04972, EC 4.1.1.37). Catalysed by uroporphyrinogen decarboxylase: hemE.
* Protoporphyrin => Magnesium protoporphyrin. ATP + Protoporphyrin + Magnesium cation + H2O <=> ADP + Orthophosphate + Magnesium protoporphyrin + 2 H+ (R03877, EC 6.6.1.1). Catalysed by magnesium chelatase subunit I: HV782_013430.
* Fe2+ => Fe3+. Oxygen + 4 Fe2+ + 4 H+ <=> 4 Fe3+ + 2 H2O (R00078, EC 1.16.3.1). Catalysed by bacterioferritin: HV782_003850, bfr (HV782_023140), bfr (HV782_026070).
* Heme => Heme O. Heme + H2O + trans,trans-Farnesyl diphosphate <=> Heme O + Diphosphate (R07411, EC 2.5.1.141). Catalysed by heme o synthase: cyoE (HV782_001375), cyoE (HV782_023885).
* Heme O => Heme A. Heme O + H2O + 2 Acceptor <=> Heme A + 2 Reduced acceptor (R07412, EC 1.17.99.9). Catalysed by heme a synthase: HV782_001380.
* Heme => Biliverdin-IX-delta + Fe2+. Heme + 3 Reduced acceptor + 3 Oxygen <=> Biliverdin-IX-delta + CO + Fe2+ + 3 Acceptor + 3 H2O (R11816, EC 1.14.99.58). Catalysed by heme oxygenase (biliverdin-IX-beta and delta-forming): HV782_022370; heme oxygenase (biliverdin-IX-beta and delta-forming): HV782_023045.
* Heme => Biliverdin-IX-beta + Fe2+. Heme + 3 Reduced acceptor + 3 Oxygen <=> Biliverdin-IX-beta + CO + Fe2+ + 3 Acceptor + 3 H2O (R11817, EC 1.14.99.58). Catalysed by heme oxygenase (biliverdin-IX-beta and delta-forming): HV782_022370; heme oxygenase (biliverdin-IX-beta and delta-forming): HV782_023045.
* Cob(I)alamin => Cobamide coenzyme. ATP + Cob(I)alamin <=> Triphosphate + Cobamide coenzyme (R01492, EC 2.5.1.17). Catalysed by cob(I)alamin adenosyltransferase: HV782_022595; cob(I)alamin adenosyltransferase: cobO.
* Cobinamide => Adenosyl cobinamide. ATP + Cobinamide <=> Triphosphate + Adenosyl cobinamide (R07268, EC 2.5.1.17). Catalysed by cob(I)alamin adenosyltransferase: HV782_022595; cob(I)alamin adenosyltransferase: cobO.

## Modules complete in this genome
* Heme biosynthesis, plants and bacteria, glutamate => heme (M00121)
* Cobalamin biosynthesis, cobyrinate a,c-diamide => cobalamin (M00122)
* Siroheme biosynthesis, glutamyl-tRNA => siroheme (M00846)
